Tetrahydrofolate biosynthesis in Fructilactobacillus lindneri DSM 20690 = JCM 11027

Class: Cofactor biosynthesis. Proteins placed by automatic annotation (unreviewed entries).

Other members. Genes: IV52_GL000388 (A0A0R2JPF6)
